Organism: Saimiri boliviensis boliviensis. Proteins placed by automatic annotation (unreviewed entries).

Member: molybdopterin synthase (EC 2.8.1.12). Genes: MOCS2 (A0A2K6T3U9)
  2 [molybdopterin-synthase sulfur-carrier protein]-C-terminal-Gly-aminoethanethioate + cyclic pyranopterin phosphate + H2O = molybdopterin + 2 [molybdopterin-synthase sulfur-carrier protein]-C-terminal Gly-Gly + 2 H(+) [RHEA:26333]
Member: molybdopterin molybdotransferase (EC 2.10.1.1); molybdopterin adenylyltransferase (EC 2.7.7.75). Genes: ENSSBOG00000025100.1 (A0A2K6TDT7)
  adenylyl-molybdopterin + molybdate = Mo-molybdopterin + AMP + H(+) [RHEA:35047]
  molybdopterin + ATP + H(+) = adenylyl-molybdopterin + diphosphate [RHEA:31331]
Member: molybdopterin-synthase adenylyltransferase (EC 2.7.7.80); molybdopterin synthase sulfurtransferase (EC 2.8.1.11). Genes: MOCS3 (A0A2K6S7A3)
  [molybdopterin-synthase sulfur-carrier protein]-C-terminal Gly-Gly + ATP + H(+) = [molybdopterin-synthase sulfur-carrier protein]-C-terminal Gly-Gly-AMP + diphosphate [RHEA:43616]
  [molybdopterin-synthase sulfur-carrier protein]-C-terminal Gly-Gly-AMP + S-sulfanyl-L-cysteinyl-[cysteine desulfurase] + AH2 = [molybdopterin-synthase sulfur-carrier protein]-C-terminal-Gly-aminoethanethioate + L-cysteinyl-[cysteine desulfurase] + A + AMP + 2 H(+) [RHEA:48612]
Member: cyclic pyranopterin monophosphate synthase (EC 4.6.1.17); GTP 3',8-cyclase (EC 4.1.99.22). Genes: ENSSBOG00000021476.1 (A0A2K6SPF4)
  (8S)-3',8-cyclo-7,8-dihydroguanosine 5'-triphosphate = cyclic pyranopterin phosphate + diphosphate [RHEA:49580]
  GTP + AH2 + S-adenosyl-L-methionine = (8S)-3',8-cyclo-7,8-dihydroguanosine 5'-triphosphate + 5'-deoxyadenosine + L-methionine + A + H(+) [RHEA:49576]
Other members. Genes: MOCS2 (A0A2K6T3T6), ENSSBOG00000025100.1 (A0A2K6TE03)

Pathway: molybdopterin biosynthesis (cofactor biosynthesis) in Saimiri boliviensis boliviensis.
